Pathway: Fatty acid degradation - Lignipirellula cremea
KEGG pathway lcre00071
Organism: Lignipirellula cremea (Prokaryotes > Bacteria > Planctomycetota > Lignipirellula)
Projected from a reference pathway through KEGG orthologs, so not all of it need apply to this organism.
Class: Metabolism > Lipid metabolism

[beta-Oxidation (module M00087, partly present)]
(1) Palmitoyl-CoA => trans-Hexadec-2-enoyl-CoA. Reaction R01279. No gene is listed for this step.
(2) trans-Hexadec-2-enoyl-CoA <=> (S)-3-Hydroxyhexadecanoyl-CoA. (S)-3-Hydroxyhexadecanoyl-CoA <=> trans-Hexadec-2-enoyl-CoA + H2O (R04738, EC 4.2.1.17). Catalysed by 3-hydroxyacyl-CoA dehydrogenase / enoyl-CoA hydratase / 3-hydroxybutyryl-CoA epimerase / enoyl-CoA isomerase: fadB (Pla8534_61580).
(3) (S)-3-Hydroxyhexadecanoyl-CoA <=> 3-Oxopalmitoyl-CoA. (S)-3-Hydroxyhexadecanoyl-CoA + NAD+ <=> 3-Oxopalmitoyl-CoA + NADH + H+ (R04737, EC 1.1.1.35). Catalysed by 3-hydroxyacyl-CoA dehydrogenase / enoyl-CoA hydratase / 3-hydroxybutyryl-CoA epimerase / enoyl-CoA isomerase: fadB.
(4) 3-Oxopalmitoyl-CoA <=> Tetradecanoyl-CoA + Acetyl-CoA. Tetradecanoyl-CoA + Acetyl-CoA <=> CoA + 3-Oxopalmitoyl-CoA (R03991, EC 2.3.1.16). Catalysed by acetyl-CoA acyltransferase: fadA (Pla8534_29150).
(5) Tetradecanoyl-CoA => trans-Tetradec-2-enoyl-CoA. Reaction R03990. No gene is listed for this step.
(6) trans-Tetradec-2-enoyl-CoA <=> (S)-3-Hydroxytetradecanoyl-CoA. (S)-3-Hydroxytetradecanoyl-CoA <=> trans-Tetradec-2-enoyl-CoA + H2O (R04740, EC 4.2.1.17). Catalysed by 3-hydroxyacyl-CoA dehydrogenase / enoyl-CoA hydratase / 3-hydroxybutyryl-CoA epimerase / enoyl-CoA isomerase: fadB.
(7) (S)-3-Hydroxytetradecanoyl-CoA <=> 3-Oxotetradecanoyl-CoA. (S)-3-Hydroxytetradecanoyl-CoA + NAD+ <=> 3-Oxotetradecanoyl-CoA + NADH (R04739, EC 1.1.1.35). Catalysed by 3-hydroxyacyl-CoA dehydrogenase / enoyl-CoA hydratase / 3-hydroxybutyryl-CoA epimerase / enoyl-CoA isomerase: fadB.
(8) 3-Oxotetradecanoyl-CoA <=> Lauroyl-CoA + Acetyl-CoA. Lauroyl-CoA + Acetyl-CoA <=> CoA + 3-Oxotetradecanoyl-CoA (R03858, EC 2.3.1.16). Catalysed by acetyl-CoA acyltransferase: fadA.
(9) Lauroyl-CoA => 2-trans-Dodecenoyl-CoA. Reaction R03857. No gene is listed for this step.
(10) 2-trans-Dodecenoyl-CoA <=> (S)-3-Hydroxydodecanoyl-CoA. (S)-3-Hydroxydodecanoyl-CoA <=> 2-trans-Dodecenoyl-CoA + H2O (R04170, EC 4.2.1.17). Catalysed by 3-hydroxyacyl-CoA dehydrogenase / enoyl-CoA hydratase / 3-hydroxybutyryl-CoA epimerase / enoyl-CoA isomerase: fadB.
(11) (S)-3-Hydroxydodecanoyl-CoA <=> 3-Oxododecanoyl-CoA. (S)-3-Hydroxydodecanoyl-CoA + NAD+ <=> 3-Oxododecanoyl-CoA + NADH + H+ (R04741, EC 1.1.1.35). Catalysed by 3-hydroxyacyl-CoA dehydrogenase / enoyl-CoA hydratase / 3-hydroxybutyryl-CoA epimerase / enoyl-CoA isomerase: fadB.
(12) 3-Oxododecanoyl-CoA <=> Decanoyl-CoA + Acetyl-CoA. Decanoyl-CoA + Acetyl-CoA <=> CoA + 3-Oxododecanoyl-CoA (R04742, EC 2.3.1.16). Catalysed by acetyl-CoA acyltransferase: fadA.
(13) Decanoyl-CoA => trans-Dec-2-enoyl-CoA. Reaction R04754. No gene is listed for this step.
(14) trans-Dec-2-enoyl-CoA <=> (S)-Hydroxydecanoyl-CoA. (S)-Hydroxydecanoyl-CoA <=> trans-Dec-2-enoyl-CoA + H2O (R04744, EC 4.2.1.17). Catalysed by 3-hydroxyacyl-CoA dehydrogenase / enoyl-CoA hydratase / 3-hydroxybutyryl-CoA epimerase / enoyl-CoA isomerase: fadB.
(15) (S)-Hydroxydecanoyl-CoA <=> 3-Oxodecanoyl-CoA. Reaction R04743. No gene is listed for this step.
(16) 3-Oxodecanoyl-CoA <=> Octanoyl-CoA + Acetyl-CoA. Octanoyl-CoA + Acetyl-CoA <=> CoA + 3-Oxodecanoyl-CoA (R03778, EC 2.3.1.16). Catalysed by acetyl-CoA acyltransferase: fadA.
(17) Octanoyl-CoA => trans-Oct-2-enoyl-CoA. Reaction R03777. No gene is listed for this step.
(18) trans-Oct-2-enoyl-CoA <=> (S)-3-Hydroxyoctanoyl-CoA. (S)-3-Hydroxyoctanoyl-CoA <=> trans-Oct-2-enoyl-CoA + H2O (R04746, EC 4.2.1.17). Catalysed by 3-hydroxyacyl-CoA dehydrogenase / enoyl-CoA hydratase / 3-hydroxybutyryl-CoA epimerase / enoyl-CoA isomerase: fadB.
(19) (S)-3-Hydroxyoctanoyl-CoA <=> 3-Oxooctanoyl-CoA. (S)-3-Hydroxyoctanoyl-CoA + NAD+ <=> 3-Oxooctanoyl-CoA + NADH + H+ (R04745, EC 1.1.1.35). Catalysed by 3-hydroxyacyl-CoA dehydrogenase / enoyl-CoA hydratase / 3-hydroxybutyryl-CoA epimerase / enoyl-CoA isomerase: fadB.
(20) 3-Oxooctanoyl-CoA <=> Hexanoyl-CoA + Acetyl-CoA. Hexanoyl-CoA + Acetyl-CoA <=> CoA + 3-Oxooctanoyl-CoA (R04747, EC 2.3.1.16). Catalysed by acetyl-CoA acyltransferase: fadA.
(21) Hexanoyl-CoA => trans-Hex-2-enoyl-CoA. Reaction R04751. No gene is listed for this step.
(22) trans-Hex-2-enoyl-CoA <=> (S)-Hydroxyhexanoyl-CoA. (S)-Hydroxyhexanoyl-CoA <=> trans-Hex-2-enoyl-CoA + H2O (R04749, EC 4.2.1.17). Catalysed by 3-hydroxyacyl-CoA dehydrogenase / enoyl-CoA hydratase / 3-hydroxybutyryl-CoA epimerase / enoyl-CoA isomerase: fadB.
(23) (S)-Hydroxyhexanoyl-CoA <=> 3-Oxohexanoyl-CoA. (S)-Hydroxyhexanoyl-CoA + NAD+ <=> 3-Oxohexanoyl-CoA + NADH + H+ (R04748, EC 1.1.1.35). Catalysed by 3-hydroxyacyl-CoA dehydrogenase / enoyl-CoA hydratase / 3-hydroxybutyryl-CoA epimerase / enoyl-CoA isomerase: fadB.
(24) 3-Oxohexanoyl-CoA <=> Butanoyl-CoA + Acetyl-CoA. Acetyl-CoA + Butanoyl-CoA <=> CoA + 3-Oxohexanoyl-CoA (R01177, EC 2.3.1.16, 2.3.1.9). Catalysed by acetyl-CoA C-acetyltransferase: thlA (Pla8534_10010); acetyl-CoA acyltransferase: fadA.
(25) Butanoyl-CoA => Crotonoyl-CoA. Reaction R01175. No gene is listed for this step.
(26) Crotonoyl-CoA <=> (S)-3-Hydroxybutanoyl-CoA. (S)-3-Hydroxybutanoyl-CoA <=> Crotonoyl-CoA + H2O (R03026, EC 4.2.1.17). Catalysed by 3-hydroxyacyl-CoA dehydrogenase / enoyl-CoA hydratase / 3-hydroxybutyryl-CoA epimerase / enoyl-CoA isomerase: fadB.
(27) (S)-3-Hydroxybutanoyl-CoA <=> Acetoacetyl-CoA. (S)-3-Hydroxybutanoyl-CoA + NAD+ <=> Acetoacetyl-CoA + NADH + H+ (R01975, EC 1.1.1.35). Catalysed by 3-hydroxyacyl-CoA dehydrogenase / enoyl-CoA hydratase / 3-hydroxybutyryl-CoA epimerase / enoyl-CoA isomerase: fadB.
(28) Acetoacetyl-CoA <=> Acetyl-CoA. 2 Acetyl-CoA <=> CoA + Acetoacetyl-CoA (R00238, EC 2.3.1.16, 2.3.1.9). Catalysed by acetyl-CoA C-acetyltransferase: thlA; acetyl-CoA acyltransferase: fadA.

[Further reactions]
* Hexadecanoic acid <=> Palmitoyl-CoA. ATP + Hexadecanoic acid + CoA <=> AMP + Palmitoyl-CoA + Diphosphate (R01280, EC 6.2.1.3). Catalysed by long-chain-fatty-acid---CoA ligase: lcfB_1 (Pla8534_02970), lcfB_2 (Pla8534_05290), Pla8534_08280, lcfB_4 (Pla8534_37100), lcfB_6 (Pla8534_65220).
* (S)-3-Hydroxybutanoyl-CoA <=> (R)-3-Hydroxybutanoyl-CoA (R03276, EC 5.1.2.3). Catalysed by 3-hydroxyacyl-CoA dehydrogenase / enoyl-CoA hydratase / 3-hydroxybutyryl-CoA epimerase / enoyl-CoA isomerase: fadB.
* Acyl-carrier protein + Long-chain fatty acid <=> Long-chain acyl-[acyl-carrier protein]. ATP + Long-chain fatty acid + Acyl-carrier protein <=> AMP + Diphosphate + Long-chain acyl-[acyl-carrier protein] (R01406, EC 6.2.1.20). Catalysed by acyl-[acyl-carrier-protein]-phospholipid O-acyltransferase / long-chain-fatty-acid--[acyl-carrier-protein] ligase: aas (Pla8534_08760).
* cis,cis-3,6-Dodecadienoyl-CoA <=> trans,cis-Lauro-2,6-dienoyl-CoA (R04756, EC 5.3.3.8). Catalysed by 3-hydroxyacyl-CoA dehydrogenase / enoyl-CoA hydratase / 3-hydroxybutyryl-CoA epimerase / enoyl-CoA isomerase: fadB.
* Aldehyde <=> Fatty acid. Aldehyde + NAD+ + H2O <=> Fatty acid + NADH + H+ (R00631, EC 1.2.1.3). Catalysed by aldehyde dehydrogenase (NAD+): betB (Pla8534_29270).

[Modules complete in this genome]
* beta-Oxidation, acyl-CoA synthesis (M00086)
